Ankrd13d
Organism: Mus musculus (translated from human by orthology)
Identifier: Q6PD24
Protein name: Ankyrin repeat domain-containing protein 13D

Regulation collected from pathway and interaction resources:
1. Myc (Myc proto-oncogene protein) inhibits Ankrd13d [SPIKE; PMID 17093053]
2. Foxp3 (Forkhead box protein P3) regulates transcription of Ankrd13d [HTRIdb; PMID 20554955]
3. Binding partners, no direction known: Entrep1 [HINT, IntAct; PMID 33961781, 34927784]; Ubqln4 [HPRD, SPIKE; PMID 16713569, 17145710]